One subsystem of 2447885.3 (emmamglass/ProbioticsAndWomensHealth), a genome-scale metabolic model of Bacteroides faecalis: 4 reactions and 6 genes.
The model file names no subsystems; reactions are grouped by the subsystem or pathway that their identifiers have in BiGG, VMH, KEGG or MetaCyc, so a group may be only a fragment of its pathway.
The model names genes by KEGG entries, such as bfb:VU15_08990. These are probably homologs, not this organism's own genes.

1. 4-Carboxymuconolactone carboxy-lyase, EC 4.1.1.44
   4-Carboxymuconolactone + H+ => 3-oxoadipate-enol-lactone + CO2  (cytosol)
   Genes: bfb:VU15_08990 or vbc:C5Q97_18630 or mtt:Ftrac_3172 or ald:GFH31_04675

2. Catechol:oxygen 2,3-oxidoreductase(decyclizing), EC 1.13.11.2
   Catechol + O2 => 2-Hydroxymuconic semialdehyde + H+  (cytosol)
   Genes: sdj:NCTC13534_00262

3. 2,3-dihydroxybenzenesulfonate 2,3-dioxygenase, EC 1.13.11.2
   3-Sulfocatechol + H2O + O2 => 2-Hydroxymuconate + 2 H+ + Sulfite  (cytosol)
   Genes: sdj:NCTC13534_00262

4. 2,5-Dihydro-5-oxofuran-2-acetate lyase (decyclizing), EC 5.5.1.1
   cis,cis-Muconate + H+ <=> (+)-Muconolactone  (cytosol)
   Genes: rop:ROP_20860

Subsystem: Benzoate degradation